PpGpp biosynthesis in Shouchella lonarensis

Class: Purine metabolism. Proteins placed by automatic annotation (unreviewed entries).

Sub-pathway: ppGpp from GTP
Step 1 of 2: GTP diphosphokinase (EC 2.7.6.5). Genes: SAMN05421737_10649 (A0A1G6JNV5)
  GTP + ATP = guanosine 3'-diphosphate 5'-triphosphate + AMP [RHEA:22088]

Not placed at a step:
Other members. Genes: SAMN05421737_101220 (A0A1G6GLD8)
